A KEGG organism pathway
Organism: Corynebacterium diphtheriae HC03 (Prokaryotes > Bacteria > Actinomycetota > Corynebacterium)
Derived from the reference map by orthology, which does not show that the pathway is active here.

## Interactions and regulation (reference wiring, genes placed by orthology)
  beta-Lactam antibiotics inhibits pbp2C.
  beta-Lactam antibiotics indirectly activates dppC group (dppC, dppD, CDHC03_0860 [oppA], CDHC03_0861 [oppB]).
  dppC group indirectly activates CDHC03_2056 [nagZ].

## Genes
  CDHC03_2056: putative secreted glycosyl hydrolase [K01207; EC 3.2.1.52]
  CDHC03_0860: putative peptide transport system secreted protein [K15580]
  CDHC03_0861: putative peptide transport system membrane protein [K15581]
  dppC (CDHC03_0862): putative peptide transport system membrane protein [K15582]
  dppD (CDHC03_0863): putative peptide ABC transport system ATP-binding protein [K10823, K15583]
  pbp2C (CDHC03_1516): putative penicillin-binding protein 2 [K03587; EC 3.4.16.4]

Name of this pathway: beta-Lactam resistance - Corynebacterium diphtheriae HC03
KEGG pathway cdr01501
Class: Human Diseases > Drug resistance: antimicrobial
